Cholesterol metabolism in Enterococcus cecorum DSM 20682
Subsystem of AGORA2 Enterococcus cecorum DSM 20682, a genome-scale metabolic model of Enterococcus cecorum DSM 20682, version 2.01. It holds 3 reactions and 4 genes.

1. Dimethylallyltranstransferase (DMATT), EC 2.5.1.1
   Dimethylallyl diphosphate + Isopentenyl diphosphate => Geranyl diphosphate + Diphosphate  (cytosol)
   Genes: unknown genes and g.29600.CDS.119 and unknown gene
   Rhea 22411; KEGG R01658; MetaNetX MNXR97512

2. Geranyltranstransferase (GRTT), EC 2.5.1.10
   Geranyl diphosphate + Isopentenyl diphosphate => Farnesyl diphosphate + Diphosphate  (cytosol)
   Genes: g.29600.CDS.119 and unknown genes
   Rhea 19364; KEGG R02003; MetaNetX MNXR99634

3. Farnesyltranstransferase (FRTT), EC 2.5.1.29
   Farnesyl diphosphate + Isopentenyl diphosphate => 2-trans,6-trans,10-trans-geranylgeranyl diphosphate(3-) + Diphosphate  (cytosol)
   Genes: (g.29600.CDS.1740 or g.29600.CDS.293) or g.29600.CDS.1182
   MetaNetX MNXR55435